Protein modification > phosphorylation > AGC protein kinase superfamily > protein kinase (AGC-VIII)
Zea mays, MapMan bin assignment (MapMan store resource 537)

Identifier: 18.4.6.5
Parent bin: Protein modification > phosphorylation > AGC protein kinase superfamily

Genes assigned to this bin (22):
LOC100125650 LOC100191446 LOC103633673 LOC103650408 LOC103646509 LOC103637670 LOC100285441 Zm00001d017533 LOC541663 LOC100281865 LOC103626885 LOC107403167 LOC100281086 LOC100192540 LOC100274135 LOC100273849 LOC100281756 LOC542271 LOC100381917 LOC100273930 LOC100383516 LOC100501547
